# Helicobacter pylori 52

Carbohydrate-active enzymes of this genome, by CAZy family (locus or protein name [GenBank protein]).
Taxonomy ID: 684950
Lineage: cellular organisms; Bacteria; Pseudomonadati; Campylobacterota; Epsilonproteobacteria; Campylobacterales; Helicobacteraceae; Helicobacter; Helicobacter pylori
Glycoside Hydrolases (GH) in 3 proteins; GlycosylTransferases (GT) in 25 proteins; Carbohydrate Esterases (CE) in 1 proteins; Carbohydrate-Binding Modules (CBM) in 1 proteins

GH23
  HPKB_0699 [ACX99293.1]
GH23+CBM50
  HPKB_1495 [ACY00031.1]
GH24
  HPKB_0346 [ACX98955.1]
GT2
  HPKB_0115 [ACX98736.1]
GT4
  HPKB_0961 [ACX99535.1]
GT8
  HPKB_1036 [ACX99602.1]
  HPKB_1314 (RfaJ) [ACX99857.1]
  HPKB_0167 [ACX98788.1]
  HPKB_0216 (fragment) [ACX98833.1]
  HPKB_1035 [ACX99601.1]
GT9
  HPKB_1219 [ACX99766.1]
  HPKB_0290 [ACX98900.1]
  HPKB_1123 [ACX99679.1]
  HPKB_0460 [ACX99065.1]
GT10
  HPKB_1004 [ACX99573.1]
  HPKB_0693 (fragment) [ACX99287.1]
GT19
  HPKB_0482 (LpxB) [ACX99085.1]
GT25
  HPKB_0520 [ACX99120.1]
  HPKB_0545 [ACX99145.1]
  HPKB_0725 [ACX99319.1]
  HPKB_0724 (fragment) [ACX99318.1]
GT28
  HPKB_1085 (MurG) [ACX99648.1]
GT30
  HPKB_0929 [ACX99508.1]
GT51
  HPKB_0746 [ACX99340.1]
GT119
  HPKB_0604 (Roda_1) [ACX99202.1]
  HPKB_1483 [ACY00019.1]
GT121
  HPKB_0413 [ACX99021.1]
GTnc
  HPKB_0334 (fragment) [ACX98944.1]
CE11
  HPKB_0400 (LpxC) [ACX99008.1]